Organism: Canis lupus familiaris

Ligands in cell-cell communication lists:
1. CNTN1: listed by ConnectomeDB2025; inferred from the human pair; PMID 27017186, 31501903
2. CNTNAP1: listed by ConnectomeDB2025; inferred from the human pair; PMID 11839274
3. NRCAM: listed by ConnectomeDB2025; inferred from the human pair; PMID 11728309

Receptor: NFASC